Vitamin B6 metabolism - Athalassotoga saccharophila
KEGG pathway asac00750
Organism: Athalassotoga saccharophila (Prokaryotes > Bacteria > Thermotogota > Athalassotoga)
The steps and any description are KEGG's general ones. This genome's genes are matched to them by orthology.
Class: Metabolism > Metabolism of cofactors and vitamins

Reactions
* D-Ribose 5-phosphate + D-Glyceraldehyde 3-phosphate + L-Glutamine => Pyridoxal phosphate. D-Ribose 5-phosphate + D-Glyceraldehyde 3-phosphate + L-Glutamine <=> Pyridoxal phosphate + L-Glutamate + 3 H2O + Orthophosphate (R10089, EC 4.3.3.6). Catalysed by pyridoxal 5'-phosphate synthase pdxS subunit: ATHSA_1124; pyridoxal 5'-phosphate synthase pdxT subunit: ATHSA_1123.
* O-Phospho-4-hydroxy-L-threonine => 4-Hydroxy-L-threonine. O-Phospho-4-hydroxy-L-threonine + H2O <=> 4-Hydroxy-L-threonine + Orthophosphate (R05086, EC 4.2.3.1). Catalysed by threonine synthase: ATHSA_1066, ATHSA_1799.

Modules complete in this genome
* Pyridoxal phosphate biosynthesis, R5P + glyceraldehyde-3P + glutamine => pyridoxal-P (M00916)
